Oxidative phosphorylation - Stakelama saccharophila
KEGG pathway ssaa00190
Organism: Stakelama saccharophila (Prokaryotes > Bacteria > Alphaproteobacteria > Stakelama)
Genes are placed on KEGG's reference pathway by orthology. The organism may not use every step.
Only part of this genome's gene assignments is listed here.
Class: Metabolism > Energy metabolism

Reactions
- Succinate + Quinone => Fumarate + Hydroquinone. Quinone + Succinate <=> Hydroquinone + Fumarate (R02164, EC 1.3.5.1). Catalysed by succinate dehydrogenase flavoprotein subunit: sdhA (RPR59_04025); succinate dehydrogenase cytochrome b subunit: sdhC (RPR59_04035); succinate dehydrogenase membrane anchor subunit: sdhD (RPR59_04030).
- Ubiquinone + NADH + H+ => Ubiquinol + NAD+. Ubiquinone + NADH + H+ + 4 H+ <=> Ubiquinol + NAD+ + 4 H+ (R11945, EC 7.1.1.2). Catalysed by NADH-quinone oxidoreductase subunit A: ndhC (RPR59_07125); NADH-quinone oxidoreductase subunit F: nuoF (RPR59_07160); NADH-quinone oxidoreductase subunit G: nuoG (RPR59_07165); NADH-quinone oxidoreductase subunit I: nuoI (RPR59_07175); NADH-quinone oxidoreductase subunit K: nuoK (RPR59_07185); NADH-quinone oxidoreductase subunit N: RPR59_13920; NAD(P)H-quinone oxidoreductase subunit 4L: nuoK (RPR59_13935).

Other genes on the map
- petA (RPR59_12295): ubiquinol-cytochrome c reductase iron-sulfur subunit [K00411; EC 7.1.1.8]
- cydX (RPR59_14400): cytochrome bd-I ubiquinol oxidase subunit X [K00424; EC 7.1.1.7]
- RPR59_13410: cytochrome ubiquinol oxidase subunit I [K00425; EC 7.1.1.7]
- cydB (RPR59_13405): cytochrome bd ubiquinol oxidase subunit II [K00426; EC 7.1.1.7]
- cydB (RPR59_14395): cytochrome bd ubiquinol oxidase subunit II [K00426; EC 7.1.1.7]
- ppa (RPR59_01470): inorganic pyrophosphatase [K01507; EC 3.6.1.1]
- RPR59_05240: hypothetical protein [K02109]
- atpE (RPR59_05230): F-type H+-transporting ATPase subunit c [K02110]
- atpA (RPR59_13010): F-type H+/Na+-transporting ATPase subunit alpha [K02111; EC 7.1.2.2, 7.2.2.1]
- atpD (RPR59_13025): F-type H+/Na+-transporting ATPase subunit beta [K02112; EC 7.1.2.2, 7.2.2.1]
- RPR59_13030: ATP synthase F1 subunit epsilon [K02114]
- RPR59_13155: heme o synthase [K02257; EC 2.5.1.141]
- RPR59_09520: cbb3-type cytochrome c oxidase subunit I [K02274; EC 7.1.1.9]
- coxB (RPR59_09525): cytochrome c oxidase subunit II [K02275; EC 7.1.1.9]
- coxB (RPR59_09615): cytochrome c oxidase subunit II [K02275; EC 7.1.1.9]
- coxB (RPR59_13145): cytochrome c oxidase subunit II [K02275; EC 7.1.1.9]
- cyoA (RPR59_05870): cytochrome o ubiquinol oxidase subunit II [K02297; EC 7.1.1.3]
- cyoB (RPR59_05865): cytochrome o ubiquinol oxidase subunit I [K02298; EC 7.1.1.3]
- cyoC (RPR59_05860): cytochrome o ubiquinol oxidase subunit III [K02299]
- cyoD (RPR59_05855): cytochrome o ubiquinol oxidase subunit IV [K02300]

Modules complete in this genome
- Cytochrome bd ubiquinol oxidase (M00153)
- NADH:quinone oxidoreductase, prokaryotes (M00144)
- Succinate dehydrogenase, prokaryotes (M00149)
- Cytochrome bc1 complex respiratory unit (M00151)
- Cytochrome c oxidase, prokaryotes (M00155)
- Cytochrome o ubiquinol oxidase (M00417)
- F-type ATPase, prokaryotes and chloroplasts (M00157)
